Glycerophospholipid metabolism in Marivirga tractuosa DSM 4126
Subsystem of EMBL GEMs Marivirga tractuosa DSM 4126, a genome-scale metabolic model of Marivirga tractuosa DSM 4126. It holds 85 reactions and 9 genes.
The model file names no subsystems; reactions are grouped by the subsystem or pathway that their identifiers have in BiGG, VMH, KEGG or MetaCyc, so a group may be only a fragment of its pathway.

reaction | equation | compartment | EC | gene rule | PMID
2AGPEAT141: 2-acyl-glycerophospho-ethanolamine acyltransferase (n-C14:1) | 2-Acyl-sn-glycero-3-phosphoethanolamine (n-C14:1) + ATP + Tetradecenoate (n-C14:1) -> AMP + Phosphatidylethanolamine (ditetradec-7-enoyl, n-C14:1) + Diphosphate | cytosol | - | WP_013452892.1 | -
2AGPGAT120: 2-acyl-glycerophospho-glycerol acyltransferase (n-C12:0) | 2-Acyl-sn-glycero-3-phosphoglycerol (n-C12:0) + ATP + Dodecanoate (n-C12:0) -> AMP + Phosphatidylglycerol (didodecanoyl, n-C12:0) + Diphosphate | cytosol | - | WP_013452892.1 | -
2AGPGAT140: 2-acyl-glycerophospho-glycerol acyltransferase (n-C14:0) | 2-Acyl-sn-glycero-3-phosphoglycerol (n-C14:0) + ATP + Tetradecanoate (n-C14:0) -> AMP + Phosphatidylglycerol (ditetradecanoyl, n-C14:0) + Diphosphate | cytosol | - | WP_013452892.1 | -
2AGPGAT141: 2-acyl-glycerophospho-glycerol acyltransferase (n-C14:1) | 2-Acyl-sn-glycero-3-phosphoglycerol (n-C14:1) + ATP + Tetradecenoate (n-C14:1) -> AMP + Phosphatidylglycerol (ditetradec-7-enoyl, n-C14:1) + Diphosphate | cytosol | - | WP_013452892.1 | -
2AGPGAT161: 2-acyl-glycerophospho-glycerol acyltransferase (n-C16:1) | 2-Acyl-sn-glycero-3-phosphoglycerol (n-C16:1) + ATP + Hexadecenoate (n-C16:1) -> AMP + Phosphatidylglycerol (dihexadec-9-enoyl, n-C16:1) + Diphosphate | cytosol | - | WP_013452892.1 | -
GPDDA4: Glycerophosphodiester phosphodiesterase (Glycerophosphoglycerol) | Glycerophosphoglycerol + H2O -> Glycerol + Glycerol 3-phosphate + H+ | cytosol | 3.1.4.46 | WP_013455398.1 | -
G3PAT120: Glycerol-3-phosphate acyltransferase (C12:0) | Dodecanoyl-ACP (n-C12:0ACP) + Glycerol 3-phosphate -> 1-dodecanoyl-sn-glycerol 3-phosphate + Acyl carrier protein | cytosol | 2.3.1.15 | - | -
AGPAT120: 1-tetradecanoyl-sn-glycerol 3-phosphate O-acyltransferase (n-C12:0) | 1-dodecanoyl-sn-glycerol 3-phosphate + Dodecanoyl-ACP (n-C12:0ACP) -> Acyl carrier protein + 1,2-didodecanoyl-sn-glycerol 3-phosphate | cytosol | 2.3.1.51 | WP_049784183.1 | -
DASYN120: CDP-diacylglycerol synthetase (n-C12:0) | CTP + H+ + 1,2-didodecanoyl-sn-glycerol 3-phosphate -> CDP-1,2-didodecanoylglycerol + Diphosphate | cytosol | 2.7.7.41 | WP_013454651.1 | -
PSSA120: Phosphatidylserine syntase (n-C12:0) | CDP-1,2-didodecanoylglycerol + L-Serine -> CMP + H+ + Phosphatidylserine (didodecanoyl, n-C12:0) | cytosol | 2.7.8.8 | WP_013453873.1 | -
PSD120: Phosphatidylserine decarboxylase (n-C12:0) | H+ + Phosphatidylserine (didodecanoyl, n-C12:0) -> CO2 + Phosphatidylethanolamine (didodecanoyl, n-C12:0) | cytosol | 4.1.1.65 | WP_013454886.1 | -
G3PAT140: Glycerol-3-phosphate acyltransferase (C14:0) | Glycerol 3-phosphate + Myristoyl-ACP (n-C14:0ACP) -> 1-tetradecanoyl-sn-glycerol 3-phosphate + Acyl carrier protein | cytosol | 2.3.1.15 | - | -
AGPAT140: 1-tetradecanoyl-sn-glycerol 3-phosphate O-acyltransferase (n-C14:0) | 1-tetradecanoyl-sn-glycerol 3-phosphate + Myristoyl-ACP (n-C14:0ACP) -> Acyl carrier protein + 1,2-ditetradecanoyl-sn-glycerol 3-phosphate | cytosol | 2.3.1.51 | - | -
DASYN140: CDP-diacylglycerol synthetase (n-C14:0) | CTP + H+ + 1,2-ditetradecanoyl-sn-glycerol 3-phosphate -> CDP-1,2-ditetradecanoylglycerol + Diphosphate | cytosol | 2.7.7.41 | WP_013454651.1 | -
PSSA140: Phosphatidylserine syntase (n-C14:0) | CDP-1,2-ditetradecanoylglycerol + L-Serine -> CMP + H+ + Phosphatidylserine (ditetradecanoyl, n-C14:0) | cytosol | - | WP_013453873.1 | -
PSD140: Phosphatidylserine decarboxylase (n-C14:0) | H+ + Phosphatidylserine (ditetradecanoyl, n-C14:0) -> CO2 + Phosphatidylethanolamine (ditetradecanoyl, n-C14:0) | cytosol | - | WP_013454886.1 | -
G3PAT141: Glycerol-3-phosphate acyltransferase (C14:1) | Glycerol 3-phosphate + Cis-tetradec-7-enoyl-[acyl-carrier protein] (n-C14:1) -> 1-tetradec-7-enoyl-sn-glycerol 3-phosphate + Acyl carrier protein | cytosol | 2.3.1.15 | - | -
AGPAT141: 1-tetradec-7-enoyl-sn-glycerol 3-phosphate O-acyltransferase (n-C14:1) | 1-tetradec-7-enoyl-sn-glycerol 3-phosphate + Cis-tetradec-7-enoyl-[acyl-carrier protein] (n-C14:1) -> Acyl carrier protein + 1,2-ditetradec-7-enoyl-sn-glycerol 3-phosphate | cytosol | 2.3.1.51 | - | -
PAPA141: Phosphatidate phosphatase (n-C14:1) | H2O + 1,2-ditetradec-7-enoyl-sn-glycerol 3-phosphate -> 1,2-Diacyl-sn-glycerol (ditetradec-7-enoyl, n-C14:1) + Phosphate | cytosol | - | - | -
DAGK141: Diacylglycerol kinase (n-C14:1) | 1,2-Diacyl-sn-glycerol (ditetradec-7-enoyl, n-C14:1) + ATP -> ADP + H+ + 1,2-ditetradec-7-enoyl-sn-glycerol 3-phosphate | cytosol | - | - | -
G3PAT160: Glycerol-3-phosphate acyltransferase (C16:0) | Glycerol 3-phosphate + Palmitoyl-ACP (n-C16:0ACP) -> 1-hexadecanoyl-sn-glycerol 3-phosphate + Acyl carrier protein | cytosol | 2.3.1.15 | - | -
AGPAT160: 1-hexadecanoyl-sn-glycerol 3-phosphate O-acyltransferase (n-C16:0) | 1-hexadecanoyl-sn-glycerol 3-phosphate + Palmitoyl-ACP (n-C16:0ACP) -> Acyl carrier protein + 1,2-dihexadecanoyl-sn-glycerol 3-phosphate | cytosol | 2.3.1.51 | WP_049784183.1 | -
DASYN160: CDP-diacylglycerol synthetase (n-C16:0) | CTP + H+ + 1,2-dihexadecanoyl-sn-glycerol 3-phosphate -> CDP-1,2-dihexadecanoylglycerol + Diphosphate | cytosol | 2.7.7.41 | WP_013454651.1 | -
PSSA160: Phosphatidylserine syntase (n-C16:0) | CDP-1,2-dihexadecanoylglycerol + L-Serine -> CMP + H+ + Phosphatidylserine (dihexadecanoyl, n-C16:0) | cytosol | 2.7.8.8 | WP_013453873.1 | -
PSD160: Phosphatidylserine decarboxylase (n-C16:0) | H+ + Phosphatidylserine (dihexadecanoyl, n-C16:0) -> CO2 + Phosphatidylethanolamine (dihexadecanoyl, n-C16:0) | cytosol | 4.1.1.65 | WP_013454886.1 | -
G3PAT161: Glycerol-3-phosphate acyltransferase (C16:1) | Glycerol 3-phosphate + Cis-hexadec-9-enoyl-[acyl-carrier protein] (n-C16:1) -> 1-hexadec-9-enoyl-sn-glycerol 3-phosphate + Acyl carrier protein | cytosol | 2.3.1.15 | - | -
AGPAT161: 1-hexadec-7-enoyl-sn-glycerol 3-phosphate O-acyltransferase (n-C16:1) | 1-hexadec-9-enoyl-sn-glycerol 3-phosphate + Cis-hexadec-9-enoyl-[acyl-carrier protein] (n-C16:1) -> Acyl carrier protein + 1,2-dihexadec-9-enoyl-sn-glycerol 3-phosphate | cytosol | 2.3.1.51 | WP_049784183.1 | -
DASYN161: CDP-diacylglycerol synthetase (n-C16:1) | CTP + H+ + 1,2-dihexadec-9-enoyl-sn-glycerol 3-phosphate -> CDP-1,2-dihexadec-9-enoylglycerol + Diphosphate | cytosol | 2.7.7.41 | WP_013454651.1 | -
PSSA161: Phosphatidylserine syntase (n-C16:1) | CDP-1,2-dihexadec-9-enoylglycerol + L-Serine -> CMP + H+ + Phosphatidylserine (dihexadec-9-enoyl, n-C16:1) | cytosol | 2.7.8.8 | WP_013453873.1 | -
PSD161: Phosphatidylserine decarboxylase (n-C16:1) | H+ + Phosphatidylserine (dihexadec-9-enoyl, n-C16:1) -> CO2 + Phosphatidylethanolamine (dihexadec-9enoyl, n-C16:1) | cytosol | 4.1.1.65 | WP_013454886.1 | -
G3PAT180: Glycerol-3-phosphate acyltransferase (C18:0) | Glycerol 3-phosphate + Octadecanoyl-ACP (n-C18:0ACP) -> 1-octadecanoyl-sn-glycerol 3-phosphate + Acyl carrier protein | cytosol | 2.3.1.15 | - | -
AGPAT180: 1-octadecanoyl-sn-glycerol 3-phosphate O-acyltransferase (n-C18:0) | 1-octadecanoyl-sn-glycerol 3-phosphate + Octadecanoyl-ACP (n-C18:0ACP) -> Acyl carrier protein + 1,2-dioctadecanoyl-sn-glycerol 3-phosphate | cytosol | 2.3.1.51 | WP_049784183.1 | -
DASYN180: CDP-diacylglycerol synthetase (n-C18:0) | CTP + H+ + 1,2-dioctadecanoyl-sn-glycerol 3-phosphate -> CDP-1,2-dioctadecanoylglycerol + Diphosphate | cytosol | 2.7.7.41 | WP_013454651.1 | -
PSSA180: Phosphatidylserine syntase (n-C18:0) | CDP-1,2-dioctadecanoylglycerol + L-Serine -> CMP + H+ + Phosphatidylserine (dioctadecanoyl, n-C18:0) | cytosol | 2.7.8.8 | WP_013453873.1 | -
PSD180: Phosphatidylserine decarboxylase (n-C18:0) | H+ + Phosphatidylserine (dioctadecanoyl, n-C18:0) -> CO2 + Phosphatidylethanolamine (dioctadecanoyl, n-C18:0) | cytosol | 4.1.1.65 | WP_013454886.1 | -
G3PAT181: Glycerol-3-phosphate acyltransferase (C18:1) | Glycerol 3-phosphate + Cis-octadec-11-enoyl-[acyl-carrier protein] (n-C18:1) -> 1-octadec-11-enoyl-sn-glycerol 3-phosphate + Acyl carrier protein | cytosol | 2.3.1.15 | - | -
AGPAT181: 1-octadec-7-enoyl-sn-glycerol 3-phosphate O-acyltransferase (n-C18:1) | 1-octadec-11-enoyl-sn-glycerol 3-phosphate + Cis-octadec-11-enoyl-[acyl-carrier protein] (n-C18:1) -> Acyl carrier protein + 1,2-dioctadec-11-enoyl-sn-glycerol 3-phosphate | cytosol | 2.3.1.51 | WP_049784183.1 | -
DASYN181: CDP-diacylglycerol synthetase (n-C18:1) | CTP + H+ + 1,2-dioctadec-11-enoyl-sn-glycerol 3-phosphate -> CDP-1,2-dioctadec-11-enoylglycerol + Diphosphate | cytosol | 2.7.7.41 | WP_013454651.1 | -
PGSA181: Phosphatidylglycerol synthase (n-C18:1) | CDP-1,2-dioctadec-11-enoylglycerol + Glycerol 3-phosphate -> CMP + H+ + Phosphatidylglycerophosphate (dioctadec-11-enoyl, n-C18:1) | cytosol | 2.7.8.5 | - | -
PGPP181: Phosphatidylglycerol phosphate phosphatase (n-C18:1) | H2O + Phosphatidylglycerophosphate (dioctadec-11-enoyl, n-C18:1) -> Phosphatidylglycerol (dioctadec-11-enoyl, n-C18:1) + Phosphate | cytosol | 3.1.3.27 | - | -
PSSA181: Phosphatidylserine syntase (n-C18:1) | CDP-1,2-dioctadec-11-enoylglycerol + L-Serine -> CMP + H+ + Phosphatidylserine (dioctadec-11-enoyl, n-C18:1) | cytosol | 2.7.8.8 | WP_013453873.1 | -
PSD181: Phosphatidylserine decarboxylase (n-C18:1) | H+ + Phosphatidylserine (dioctadec-11-enoyl, n-C18:1) -> CO2 + Phosphatidylethanolamine (dioctadec-11-enoyl, n-C18:1) | cytosol | 4.1.1.65 | WP_013454886.1 | -
G3PD1: Glycerol-3-phosphate dehydrogenase (NAD) | Glycerol 3-phosphate + Nicotinamide adenine dinucleotide <-> Dihydroxyacetone phosphate + H+ + Nicotinamide adenine dinucleotide - reduced | cytosol | 1.1.1.94 | WP_013452479.1 | -
LPLIPAL2E160: Lysophospholipase L2 (2-acylglycerophosphoethanolamine, n-C16:0) | 2-Acyl-sn-glycero-3-phosphoethanolamine (n-C16:0) + H2O -> Sn-Glycero-3-phosphoethanolamine + H+ + Hexadecanoate (n-C16:0) | cytosol | 3.1.1.5 | WP_013455874.1 | -
GPDDA2: Glycerophosphodiester phosphodiesterase (Glycerophosphoethanolamine) | Sn-Glycero-3-phosphoethanolamine + H2O -> Ethanolamine + Glycerol 3-phosphate + H+ | cytosol | 3.1.4.46 | WP_013455398.1 | -
2AGPEAT160: 2-acyl-glycerophospho-ethanolamine acyltransferase (n-C16:0) | 2-Acyl-sn-glycero-3-phosphoethanolamine (n-C16:0) + ATP + Hexadecanoate (n-C16:0) -> AMP + Phosphatidylethanolamine (dihexadecanoyl, n-C16:0) + Diphosphate | cytosol | 2.3.1.40 | WP_013452892.1 | -
2AGPGAT160: 2-acyl-glycerophospho-glycerol acyltransferase (n-C16:0) | 2-Acyl-sn-glycero-3-phosphoglycerol (n-C16:0) + ATP + Hexadecanoate (n-C16:0) -> AMP + Phosphatidylglycerol (dihexadecanoyl, n-C16:0) + Diphosphate | cytosol | - | WP_013452892.1 | -
LPLIPAL2E180: Lysophospholipase L2 (2-acylglycerophosphoethanolamine, n-C18:0) | 2-Acyl-sn-glycero-3-phosphoethanolamine (n-C18:0) + H2O -> Sn-Glycero-3-phosphoethanolamine + H+ + Octadecanoate (n-C18:0) | cytosol | 3.1.1.5 | WP_013455874.1 | -
2AGPEAT180: 2-acyl-glycerophospho-ethanolamine acyltransferase (n-C18:0) | 2-Acyl-sn-glycero-3-phosphoethanolamine (n-C18:0) + ATP + Octadecanoate (n-C18:0) -> AMP + Phosphatidylethanolamine (dioctadecanoyl, n-C18:0) + Diphosphate | cytosol | 2.3.1.40 | WP_013452892.1 | -
2AGPGAT180: 2-acyl-glycerophospho-glycerol acyltransferase (n-C18:0) | 2-Acyl-sn-glycero-3-phosphoglycerol (n-C18:0) + ATP + Octadecanoate (n-C18:0) -> AMP + Phosphatidylglycerol (dioctadecanoyl, n-C18:0) + Diphosphate | cytosol | - | WP_013452892.1 | -
PLIPA1E141pp: Phospholipase A1 (phosphatidylethanolamine, n-C14:1) (periplasm) | H2O + Phosphatidylethanolamine (ditetradec-7-enoyl, n-C14:1) -> 2-Acyl-sn-glycero-3-phosphoethanolamine (n-C14:1) + H+ + Tetradecenoate (n-C14:1) | periplasm | - | - | -
PLIPA1G120pp: Phospholipase A1 (phosphatidylglycerol, n-C12:0) (periplasm) | H2O + Phosphatidylglycerol (didodecanoyl, n-C12:0) -> 2-Acyl-sn-glycero-3-phosphoglycerol (n-C12:0) + Dodecanoate (n-C12:0) + H+ | periplasm | - | - | -
PLIPA1G140pp: Phospholipase A1 (phosphatidylglycerol, n-C14:0) (periplasm) | H2O + Phosphatidylglycerol (ditetradecanoyl, n-C14:0) -> 2-Acyl-sn-glycero-3-phosphoglycerol (n-C14:0) + H+ + Tetradecanoate (n-C14:0) | periplasm | - | - | -
PLIPA1G141pp: Phospholipase A1 (phosphatidylglycerol, n-C14:1) (periplasm) | H2O + Phosphatidylglycerol (ditetradec-7-enoyl, n-C14:1) -> 2-Acyl-sn-glycero-3-phosphoglycerol (n-C14:1) + H+ + Tetradecenoate (n-C14:1) | periplasm | - | - | -
PLIPA1G160pp: Phospholipase A1 (phosphatidylglycerol, n-C16:0) (periplasm) | H2O + Phosphatidylglycerol (dihexadecanoyl, n-C16:0) -> 2-Acyl-sn-glycero-3-phosphoglycerol (n-C16:0) + H+ + Hexadecanoate (n-C16:0) | periplasm | - | - | -
PLIPA1G161pp: Phospholipase A1 (phosphatidylglycerol, n-C16:1) (periplasm) | H2O + Phosphatidylglycerol (dihexadec-9-enoyl, n-C16:1) -> 2-Acyl-sn-glycero-3-phosphoglycerol (n-C16:1) + H+ + Hexadecenoate (n-C16:1) | periplasm | - | - | -
PLIPA1G180pp: Phospholipase A1 (phosphatidylglycerol, n-C18:0) (periplasm) | H2O + Phosphatidylglycerol (dioctadecanoyl, n-C18:0) -> 2-Acyl-sn-glycero-3-phosphoglycerol (n-C18:0) + H+ + Octadecanoate (n-C18:0) | periplasm | - | - | -
PLIPA2A120pp: Phospholipase A2 (phosphatidate, n-C12:0) (periplasm) | H2O + 1,2-didodecanoyl-sn-glycerol 3-phosphate -> 1-dodecanoyl-sn-glycerol 3-phosphate + Dodecanoate (n-C12:0) + H+ | periplasm | 3.1.1.4 | - | -
LPLIPAL1A120pp: Lysophospholipase L1 (2-acylglycerophosphotidate, n-C12:0) (periplasm) | 1-dodecanoyl-sn-glycerol 3-phosphate + H2O -> Dodecanoate (n-C12:0) + Glycerol 3-phosphate + H+ | periplasm | 3.1.1.5 | WP_013454634.1 | -
PLIPA2A140pp: Phospholipase A2 (phosphatidate, n-C14:0) (periplasm) | H2O + 1,2-ditetradecanoyl-sn-glycerol 3-phosphate -> 1-tetradecanoyl-sn-glycerol 3-phosphate + H+ + Tetradecanoate (n-C14:0) | periplasm | 3.1.1.4 | - | -
LPLIPAL1A140pp: Lysophospholipase L1 (2-acylglycerophosphotidate, n-C14:0) (periplasm) | 1-tetradecanoyl-sn-glycerol 3-phosphate + H2O -> Glycerol 3-phosphate + H+ + Tetradecanoate (n-C14:0) | periplasm | 3.1.1.5 | WP_013454634.1 | -
PLIPA2A141pp: Phospholipase A2 (phosphatidate, n-C14:1) (periplasm) | H2O + 1,2-ditetradec-7-enoyl-sn-glycerol 3-phosphate -> 1-tetradec-7-enoyl-sn-glycerol 3-phosphate + H+ + Tetradecenoate (n-C14:1) | periplasm | 3.1.1.4 | - | -
LPLIPAL1A141pp: Lysophospholipase L1 (2-acylglycerophosphotidate, n-C14:1) (periplasm) | 1-tetradec-7-enoyl-sn-glycerol 3-phosphate + H2O -> Glycerol 3-phosphate + H+ + Tetradecenoate (n-C14:1) | periplasm | 3.1.1.5 | WP_013454634.1 | -
PLIPA2A160pp: Phospholipase A2 (phosphatidate, n-C16:0) (periplasm) | H2O + 1,2-dihexadecanoyl-sn-glycerol 3-phosphate -> 1-hexadecanoyl-sn-glycerol 3-phosphate + H+ + Hexadecanoate (n-C16:0) | periplasm | 3.1.1.4 | - | -
LPLIPAL1A160pp: Lysophospholipase L1 (2-acylglycerophosphotidate, n-C16:0) (periplasm) | 1-hexadecanoyl-sn-glycerol 3-phosphate + H2O -> Glycerol 3-phosphate + H+ + Hexadecanoate (n-C16:0) | periplasm | 3.1.1.5 | WP_013454634.1 | -
PLIPA2A161pp: Phospholipase A2 (phosphatidate, n-C16:1) (periplasm) | H2O + 1,2-dihexadec-9-enoyl-sn-glycerol 3-phosphate -> 1-hexadec-9-enoyl-sn-glycerol 3-phosphate + H+ + Hexadecenoate (n-C16:1) | periplasm | - | - | -
LPLIPAL1A161pp: Lysophospholipase L1 (2-acylglycerophosphotidate, n-C16:1) (periplasm) | 1-hexadec-9-enoyl-sn-glycerol 3-phosphate + H2O -> Glycerol 3-phosphate + H+ + Hexadecenoate (n-C16:1) | periplasm | - | WP_013454634.1 | -
PLIPA2A180pp: Phospholipase A2 (phosphatidate, n-C18:0) (periplasm) | H2O + 1,2-dioctadecanoyl-sn-glycerol 3-phosphate -> 1-octadecanoyl-sn-glycerol 3-phosphate + H+ + Octadecanoate (n-C18:0) | periplasm | 3.1.1.4 | - | -
LPLIPAL1A180pp: Lysophospholipase L1 (2-acylglycerophosphotidate, n-C18:0) (periplasm) | 1-octadecanoyl-sn-glycerol 3-phosphate + H2O -> Glycerol 3-phosphate + H+ + Octadecanoate (n-C18:0) | periplasm | 3.1.1.5 | WP_013454634.1 | -
PLIPA2A181pp: Phospholipase A2 (phosphatidate, n-C18:1) (periplasm) | H2O + 1,2-dioctadec-11-enoyl-sn-glycerol 3-phosphate -> 1-octadec-11-enoyl-sn-glycerol 3-phosphate + H+ + Octadecenoate (n-C18:1) | periplasm | - | - | -
LPLIPAL1A181pp: Lysophospholipase L1 (2-acylglycerophosphotidate, n-C18:1) (periplasm) | 1-octadec-11-enoyl-sn-glycerol 3-phosphate + H2O -> Glycerol 3-phosphate + H+ + Octadecenoate (n-C18:1) | periplasm | - | WP_013454634.1 | -
PLIPA2E120pp: Phospholipase A2 (phosphatidylethanolamine, n-C12:0) (periplasm) | H2O + Phosphatidylethanolamine (didodecanoyl, n-C12:0) -> 1-Acyl-sn-glycero-3-phosphoethanolamine (n-C12:0) + Dodecanoate (n-C12:0) + H+ | periplasm | - | - | -
LPLIPAL1E120pp: Lysophospholipase L1 (2-acylglycerophosphoethanolamine, n-C12:0) (periplasm) | 1-Acyl-sn-glycero-3-phosphoethanolamine (n-C12:0) + H2O -> Dodecanoate (n-C12:0) + Sn-Glycero-3-phosphoethanolamine + H+ | periplasm | - | WP_013454634.1 | -
PLIPA2E140pp: Phospholipase A2 (phosphatidylethanolamine, n-C14:0) (periplasm) | H2O + Phosphatidylethanolamine (ditetradecanoyl, n-C14:0) -> 1-Acyl-sn-glycero-3-phosphoethanolamine (n-C14:0) + H+ + Tetradecanoate (n-C14:0) | periplasm | - | - | -
LPLIPAL1E140pp: Lysophospholipase L1 (2-acylglycerophosphoethanolamine, n-C14:0) (periplasm) | 1-Acyl-sn-glycero-3-phosphoethanolamine (n-C14:0) + H2O -> Sn-Glycero-3-phosphoethanolamine + H+ + Tetradecanoate (n-C14:0) | periplasm | - | WP_013454634.1 | -
PLIPA2E160pp: Phospholipase A2 (phosphatidylethanolamine, n-C16:0) (periplasm) | H2O + Phosphatidylethanolamine (dihexadecanoyl, n-C16:0) -> 1-Acyl-sn-glycero-3-phosphoethanolamine (n-C16:0) + H+ + Hexadecanoate (n-C16:0) | periplasm | - | - | -
LPLIPAL1E160pp: Lysophospholipase L1 (2-acylglycerophosphoethanolamine, n-C16:0) (periplasm) | 1-Acyl-sn-glycero-3-phosphoethanolamine (n-C16:0) + H2O -> Sn-Glycero-3-phosphoethanolamine + H+ + Hexadecanoate (n-C16:0) | periplasm | - | WP_013454634.1 | -
PLIPA2E161pp: Phospholipase A2 (phosphatidylethanolamine, n-C16:1) (periplasm) | H2O + Phosphatidylethanolamine (dihexadec-9enoyl, n-C16:1) -> 1-Acyl-sn-glycero-3-phosphoethanolamine (n-C16:1) + H+ + Hexadecenoate (n-C16:1) | periplasm | - | - | -
LPLIPAL1E161pp: Lysophospholipase L1 (2-acylglycerophosphoethanolamine, n-C16:1) (periplasm) | 1-Acyl-sn-glycero-3-phosphoethanolamine (n-C16:1) + H2O -> Sn-Glycero-3-phosphoethanolamine + H+ + Hexadecenoate (n-C16:1) | periplasm | - | WP_013454634.1 | -
PLIPA2E180pp: Phospholipase A2 (phosphatidylethanolamine, n-C18:0) (periplasm) | H2O + Phosphatidylethanolamine (dioctadecanoyl, n-C18:0) -> 1-Acyl-sn-glycero-3-phosphoethanolamine (n-C18:0) + H+ + Octadecanoate (n-C18:0) | periplasm | - | - | -
LPLIPAL1E180pp: Lysophospholipase L1 (2-acylglycerophosphoethanolamine, n-C18:0) (periplasm) | 1-Acyl-sn-glycero-3-phosphoethanolamine (n-C18:0) + H2O -> Sn-Glycero-3-phosphoethanolamine + H+ + Octadecanoate (n-C18:0) | periplasm | - | WP_013454634.1 | -
PLIPA2E181pp: Phospholipase A2 (phosphatidylethanolamine, n-C18:1) (periplasm) | H2O + Phosphatidylethanolamine (dioctadec-11-enoyl, n-C18:1) -> 1-Acyl-sn-glycero-3-phosphoethanolamine (n-C18:1) + H+ + Octadecenoate (n-C18:1) | periplasm | - | - | -
LPLIPAL1E181pp: Lysophospholipase L1 (2-acylglycerophosphoethanolamine, n-C18:1) (periplasm) | 1-Acyl-sn-glycero-3-phosphoethanolamine (n-C18:1) + H2O -> Sn-Glycero-3-phosphoethanolamine + H+ + Octadecenoate (n-C18:1) | periplasm | - | WP_013454634.1 | -
PLIPA2G181pp: Phospholipase A2 (phosphatidylglycerol, n-C18:1) (periplasm) | H2O + Phosphatidylglycerol (dioctadec-11-enoyl, n-C18:1) -> 1-Acyl-sn-glycero-3-phosphoglycerol (n-C18:1) + H+ + Octadecenoate (n-C18:1) | periplasm | - | - | -
LPLIPAL1G181pp: Lysophospholipase L1 (2-acylglycerophosphoglycerol, n-C18:1) (periplasm) | 1-Acyl-sn-glycero-3-phosphoglycerol (n-C18:1) + H2O -> Glycerophosphoglycerol + H+ + Octadecenoate (n-C18:1) | periplasm | - | WP_013454634.1 | -